A KEGG organism pathway
Organism: Streptomyces lunaelactis (Prokaryotes > Bacteria > Actinomycetota > Streptomyces)
The steps and any description are KEGG's general ones. This genome's genes are matched to them by orthology.

Interactions and regulation (reference wiring, genes placed by orthology):
SLUN_10565 [iscS]/SLUN_27790 [iscS]/SLUN_37995 [iscS] activates SLUN_04630 [TST]/SLUN_18410 [TST]/SLUN_29675 [TST].
SLUN_14890 [moaD]/SLUN_17915 [moaD]/SLUN_18425 [moaD] binds SLUN_26245 [moeZR].
SLUN_14890 [moaD]/SLUN_17915 [moaD]/SLUN_18425 [moaD] activates SLUN_26365 [MOCS2B].
SLUN_10565 [iscS]/SLUN_27790 [iscS]/SLUN_37995 [iscS] activates SLUN_26245 [moeZR].

Genes:
SLUN_10565: cysteine desulfurase [K04487; EC 2.8.1.7]
SLUN_27790: cysteine desulfurase NifS [K04487; EC 2.8.1.7]
SLUN_37995: cysteine desulfurase NifS [K04487; EC 2.8.1.7]
SLUN_04630: sulfurtransferase [K01011; EC 2.8.1.1, 2.8.1.2]
SLUN_18410: sulfurtransferase [K01011; EC 2.8.1.1, 2.8.1.2]
SLUN_29675: sulfurtransferase [K01011; EC 2.8.1.1, 2.8.1.2]
SLUN_27800: tRNA 2-thiouridine(34) synthase MnmA [K00566; EC 2.8.1.13]
SLUN_26365: molybdopterin biosynthesis protein MoeE [K03635; EC 2.8.1.12]
SLUN_08765: GTP 3',8-cyclase MoaA [K03639; EC 4.1.99.22]
SLUN_14155: radical SAM protein [K03639; EC 4.1.99.22]
SLUN_14890: molybdopterin synthase sulfur carrier subunit [K03636]
SLUN_17915: molybdopterin synthase sulfur carrier subunit [K03636]
SLUN_18425: molybdopterin synthase sulfur carrier subunit [K03636]
SLUN_26245: adenylyltransferase/sulfurtransferase MoeZ [K21147; EC 2.7.7.80, 2.7.7.-, 2.8.1.11, 2.8.1.-]
moaC (SLUN_16405): cyclic pyranopterin monophosphate synthase MoaC [K03637; EC 4.6.1.17]
thiS (SLUN_10345): thiamine biosynthesis protein ThiS [K03154]
cysM (SLUN_14885): cysteine synthase B [K21148; EC 2.5.1.113]
SLUN_14900: peptidase [K21140; EC 3.13.1.6]

This pathway is Sulfur relay system - Streptomyces lunaelactis.
KEGG pathway slk04122
Class: Genetic Information Processing > Folding, sorting and degradation
